Organism: Mangrovicoccus algicola. Proteins placed by automatic annotation (unreviewed entries).

Member: enoyl-[acyl-carrier-protein] reductase (NADH) (EC 1.3.1.9). Genes: fabI (ICN82_15735, A0A8J6YXQ7), ICN82_16630 (A0A8J6ZCG5), fabI (ICN82_19430, A0A8J7CMF8)
  a 2,3-saturated acyl-[ACP] + NAD(+) = a (2E)-enoyl-[ACP] + NADH + H(+) [RHEA:10240]
Member: beta-ketoacyl-[acyl-carrier-protein] synthase III (EC 2.3.1.180). Genes: fabH (ICN82_02860, A0A8J6YWM4)
  malonyl-[ACP] + acetyl-CoA + H(+) = 3-oxobutanoyl-[ACP] + CO2 + CoA [RHEA:12080]
Member: 3-hydroxyacyl-[acyl-carrier-protein] dehydratase (EC 4.2.1.59). Genes: fabA (ICN82_16620, A0A8J6YV53)
  a (3R)-hydroxyacyl-[ACP] = a (2E)-enoyl-[ACP] + H2O [RHEA:13097]
Member: 3-oxoacyl-[acyl-carrier-protein] reductase (EC 1.1.1.100). Genes: fabG (ICN82_01860, A0A8J6YSI7)
  a (3R)-hydroxyacyl-[ACP] + NADP(+) = a 3-oxoacyl-[ACP] + NADPH + H(+) [RHEA:17397]
Member: beta-ketoacyl-[acyl-carrier-protein] synthase I (EC 2.3.1.41); beta-ketoacyl-[acyl-carrier-protein] synthase II (EC 2.3.1.179). Genes: fabF (ICN82_01875, A0A8J6Z5X4)
  a fatty acyl-[ACP] + malonyl-[ACP] + H(+) = a 3-oxoacyl-[ACP] + holo-[ACP] + CO2 [RHEA:22836]
  (9Z)-hexadecenoyl-[ACP] + malonyl-[ACP] + H(+) = 3-oxo-(11Z)-octadecenoyl-[ACP] + holo-[ACP] + CO2 [RHEA:55040]
Other members. Genes: acpP (ICN82_01865, A0A8J6YPF4), ICN82_06465 (A0A8J6Z8L1)

Pathway: fatty acid biosynthesis (lipid metabolism) in Mangrovicoccus algicola.
